# Inositol phosphate metabolism - Leptolinea sp. HRD-7
KEGG pathway lek00562
Organism: Leptolinea sp. HRD-7 (Prokaryotes > Bacteria > Chloroflexota > Leptolinea)
Projected from a reference pathway through KEGG orthologs, so not all of it need apply to this organism.
Class: Metabolism > Carbohydrate metabolism

Reactions
1D-myo-Inositol 3-phosphate => myo-Inositol. 1D-myo-Inositol 3-phosphate + H2O <=> myo-Inositol + Orthophosphate (R01187, EC 3.1.3.25). Catalysed by myo-inositol-1(or 4)-monophosphatase: hrd7_09740.
Inositol 1-phosphate => myo-Inositol. Inositol 1-phosphate + H2O <=> myo-Inositol + Orthophosphate (R01185, EC 3.1.3.25). Catalysed by myo-inositol-1(or 4)-monophosphatase: hrd7_09740.
Glycerone phosphate => D-Glyceraldehyde 3-phosphate. D-Glyceraldehyde 3-phosphate <=> Glycerone phosphate (R01015, EC 5.3.1.1). Catalysed by triosephosphate isomerase (TIM): tpiA (hrd7_01350).
myo-Inositol 4-phosphate => myo-Inositol. myo-Inositol 4-phosphate + H2O <=> myo-Inositol + Orthophosphate (R01186, EC 3.1.3.25). Catalysed by myo-inositol-1(or 4)-monophosphatase: hrd7_09740.
D-Glucose 6-phosphate <=> 1D-myo-Inositol 3-phosphate (R07324, EC 5.5.1.4). Catalysed by myo-inositol-1-phosphate synthase: hrd7_24340.
